Organism: Prasinoderma coloniale
Source: MapMan bin assignment (PLAZA 5.0)

Genes assigned to this bin (1):
- PRCOL_00001939

MapMan bin: Clade-specific metabolism > Brassicaceae > glucosinolate biosynthesis > gamma-glutamyl peptidase
Identifier: 30.1.1.7
Parent bin: Clade-specific metabolism > Brassicaceae > glucosinolate biosynthesis
